Organism: Paraburkholderia solisilvae. Proteins placed by automatic annotation (unreviewed entries).

Sub-pathway: 7,8-diaminononanoate from 8-amino-7-oxononanoate (SAM route)
Step 1 of 1: adenosylmethionine--8-amino-7-oxononanoate transaminase (EC 2.6.1.62). Genes: bioA (LMG29739_02572, A0A6J5DVF5)
  (8S)-8-amino-7-oxononanoate + S-adenosyl-L-methionine = S-adenosyl-4-methylsulfanyl-2-oxobutanoate + (7R,8S)-7,8-diammoniononanoate [RHEA:16861]

Sub-pathway: biotin from 7,8-diaminononanoate
Step 1 of 2: dethiobiotin synthase (EC 6.3.3.3). Genes: bioD1 (LMG29739_02574, A0A6J5DRJ9)
  (7R,8S)-7,8-diammoniononanoate + CO2 + ATP = (4R,5S)-dethiobiotin + ADP + phosphate + 3 H(+) [RHEA:15805]
Step 2 of 2: biotin synthase (EC 2.8.1.6). Genes: bioB (LMG29739_02575, A0A6J5DSJ0)
  (4R,5S)-dethiobiotin + (sulfur carrier)-SH + 2 reduced [2Fe-2S]-[ferredoxin] + 2 S-adenosyl-L-methionine = (sulfur carrier)-H + biotin + 2 5'-deoxyadenosine + 2 L-methionine + 2 oxidized [2Fe-2S]-[ferredoxin] [RHEA:22060]

Not placed at a step:
Member: malonyl-[acyl-carrier protein] O-methyltransferase (EC 2.1.1.197). Genes: tam (LMG29739_01682, A0A6J5DK56)
  malonyl-[ACP] + S-adenosyl-L-methionine = malonyl-[ACP] methyl ester + S-adenosyl-L-homocysteine [RHEA:17105]
Member: 8-amino-7-oxononanoate synthase (EC 2.3.1.47). Genes: bioF (LMG29739_02573, A0A6J5DTH0)
  6-carboxyhexanoyl-[ACP] + L-alanine + H(+) = (8S)-8-amino-7-oxononanoate + holo-[ACP] + CO2 [RHEA:42288]

Pathway: biotin biosynthesis (cofactor biosynthesis) in Paraburkholderia solisilvae.
